Styrene degradation - Xylanimonas protaetiae
KEGG pathway xya00643
Organism: Xylanimonas protaetiae (Prokaryotes > Bacteria > Actinomycetota > Xylanimonas)
Projected from a reference pathway through KEGG orthologs, so not all of it need apply to this organism.
Class: Metabolism > Xenobiotics biodegradation and metabolism

[Reactions]
  Acrylamide => Acrylic acid. Acrylic acid + Ammonia <=> Acrylamide + H2O (R05551, EC 3.5.1.4). Catalysed by amidase: ET471_04010.
  3-Vinylcatechol => 2-Hydroxy-6-oxoocta-2,4,7-trienoate. 3-Vinylcatechol + Oxygen <=> 2-Hydroxy-6-oxoocta-2,4,7-trienoate (R05404, EC 1.13.11.2). Catalysed by catechol 2,3-dioxygenase: ET471_08955.
  2-Phenylacetamide => Phenylacetic acid. 2-Phenylacetamide + H2O <=> Phenylacetic acid + Ammonia (R02540, EC 3.5.1.4). Catalysed by amidase: ET471_04010.
